Pathway: Glycerophospholipid metabolism - Mycolicibacterium helvum
KEGG pathway mhev00564
Organism: Mycolicibacterium helvum (Prokaryotes > Bacteria > Actinomycetota > Mycolicibacterium)
Genes are placed on KEGG's reference pathway by orthology. The organism may not use every step.
Class: Metabolism > Lipid metabolism

[Phosphatidylethanolamine (PE) biosynthesis, PA => PS => PE (module M00093, complete in this genome)]
1) Phosphatidate => CDP-diacylglycerol. CTP + Phosphatidate <=> Diphosphate + CDP-diacylglycerol (R01799, EC 2.7.7.41). Catalysed by phosphatidate cytidylyltransferase: cdsA (MHEL_44050).
2) CDP-diacylglycerol => Phosphatidylserine. CDP-diacylglycerol + L-Serine <=> CMP + Phosphatidylserine (R01800, EC 2.7.8.8). Catalysed by CDP-diacylglycerol---serine O-phosphatidyltransferase: pssA (MHEL_15400).
3) Phosphatidylserine => Phosphatidylethanolamine. Phosphatidylserine <=> Phosphatidylethanolamine + CO2 (R02055, EC 4.1.1.65). Catalysed by phosphatidylserine decarboxylase: psd (MHEL_15390).

[Further reactions]
1,2-Diacyl-sn-glycerol => Phosphatidate. ATP + 1,2-Diacyl-sn-glycerol <=> ADP + Phosphatidate (R02240, EC 2.7.1.107). Catalysed by diacylglycerol kinase (ATP): MHEL_60310.
sn-Glycero-3-phosphocholine => sn-Glycerol 3-phosphate + Choline. sn-Glycero-3-phosphocholine + H2O <=> Choline + sn-Glycerol 3-phosphate (R01030, EC 3.1.4.46). Catalysed by glycerophosphoryl diester phosphodiesterase: MHEL_24140.
sn-Glycerol 3-phosphate <=> Glycerone phosphate. sn-Glycerol 3-phosphate + NAD+ <=> Glycerone phosphate + NADH + H+ (R00842, EC 1.1.1.94). Catalysed by glycerol-3-phosphate dehydrogenase (NAD(P)+): gpsA2 (MHEL_13700), gpsA (MHEL_42700).
1-Acyl-sn-glycerol 3-phosphate => Phosphatidate. Phosphatidate + CoA <=> 1-Acyl-sn-glycerol 3-phosphate + Acyl-CoA (R02241, EC 2.3.1.51). Catalysed by 1-acyl-sn-glycerol-3-phosphate acyltransferase: MHEL_58650.
sn-Glycerol 3-phosphate <=> Glycerone phosphate. sn-Glycerol 3-phosphate + NADP+ <=> Glycerone phosphate + NADPH + H+ (R00844, EC 1.1.1.94). Catalysed by glycerol-3-phosphate dehydrogenase (NAD(P)+): gpsA2, gpsA.
sn-Glycerol 3-phosphate <=> Glycerone phosphate. sn-Glycerol 3-phosphate + FAD <=> Glycerone phosphate + FADH2 (R00848, EC 1.1.5.3). Catalysed by glycerol-3-phosphate dehydrogenase: glpA (MHEL_03030), glpD2 (MHEL_35590), MHEL_52120, glpD1 (MHEL_60280).
sn-Glycerol 3-phosphate => 1-Acyl-sn-glycerol 3-phosphate. sn-Glycerol 3-phosphate + Acyl-CoA <=> 1-Acyl-sn-glycerol 3-phosphate + CoA (R00851, EC 2.3.1.15). Catalysed by glycerol-3-phosphate O-acyltransferase: MHEL_03190.
sn-Glycero-3-phosphoethanolamine => Ethanolamine + sn-Glycerol 3-phosphate. sn-Glycero-3-phosphoethanolamine + H2O <=> Ethanolamine + sn-Glycerol 3-phosphate (R01470, EC 3.1.4.46). Catalysed by glycerophosphoryl diester phosphodiesterase: MHEL_24140.
CDP-diacylglycerol => Phosphatidate. CDP-diacylglycerol + H2O <=> CMP + Phosphatidate (R01797, EC 3.6.1.26). Catalysed by CDP-diacylglycerol pyrophosphatase: cdh (MHEL_51810).
CDP-diacylglycerol => Phosphatidylglycerophosphate. CDP-diacylglycerol + sn-Glycerol 3-phosphate <=> CMP + Phosphatidylglycerophosphate (R01801, EC 2.7.8.5). Catalysed by CDP-diacylglycerol---glycerol-3-phosphate 3-phosphatidyltransferase: pgsA (MHEL_45250).
CDP-diacylglycerol + Phosphatidylglycerol => Cardiolipin. Phosphatidylglycerol + CDP-diacylglycerol <=> Cardiolipin + CMP (R02030, EC 2.7.8.41). Catalysed by cardiolipin synthase (CMP-forming): MHEL_53520.

[Compounds on the reference map, across all species]
Acyl-CoA; L-Serine; Acetaldehyde; sn-Glycerol 3-phosphate; Glycerone phosphate; Choline; Phosphatidylcholine; Ethanolamine; CDP-diacylglycerol; CDP-choline; Phosphatidylglycerol; Ethanolamine phosphate; Phosphatidylethanolamine; Phosphatidate; CDP-glycerol; CDP-ethanolamine; Choline phosphate; sn-Glycerol 1-phosphate; 1,2-Diacyl-sn-glycerol; sn-Glycero-3-phosphocholine; 1-Acyl-sn-glycerol 3-phosphate; 1-Phosphatidyl-D-myo-inositol; N-Methylethanolamine phosphate; sn-Glycero-3-phosphoethanolamine; Phosphatidyl-N-methylethanolamine; Acetylcholine; Phosphatidylserine; Acylglycerone phosphate; 1-Acylglycerophosphoinositol; L-Serine-phosphoethanolamine; Phosphatidylglycerophosphate; 2-Acyl-sn-glycerol 3-phosphate; 1-Acyl-sn-glycero-3-phosphocholine; 2-Acyl-sn-glycero-3-phosphocholine; Phosphatidyl-N-dimethylethanolamine; 1-Acyl-sn-glycero-3-phosphoethanolamine; 3-(O-Geranylgeranyl)-sn-glycerol 1-phosphate; 2,3-Bis-(O-geranylgeranyl)-sn-glycerol 1-phosphate; 2-Acyl-sn-glycero-3-phosphoethanolamine; 2-Acyl-sn-glycero-3-phosphoserine; Aminoacyl-phosphatidylglycerol; Cardiolipin; Triethanolamine; Diethanolamine; Phosphodimethylethanolamine; CDP-2,3-bis-(O-geranylgeranyl)-sn-glycerol; 1-Acyl-sn-glycero-3-phosphoserine; 1-Acyl-sn-glycero-3-phosphoglycerol; Monolysocardiolipin; Diacylglycerylhomoserine; Diacylglyceryl-N,N,N-trimethylhomoserine; 2,3-Bis-(O-geranylgeranyl)-sn-glycero-1-phospho-L-serine; 2,3-Bis-(O-phytanyl)-sn-glycerol 1-phosphate; Heptaprenylglyceryl phosphate; Heptaprenylglycerol; Diacetylheptaprenylglycerol

[Modules complete in this genome]
Phosphatidylethanolamine (PE) biosynthesis, PA => PS => PE (M00093)

[Related pathways]
Glycolysis / Gluconeogenesis; Glycine, serine and threonine metabolism; Glycerolipid metabolism; Inositol phosphate metabolism; Pyruvate metabolism
